EMBL GEMs Moorea producens PAL 8 15 08 1: Methionine Metabolism
Organism: Moorea producens PAL 8 15 08 1
16 reactions and 12 genes.
The model file names no subsystems; reactions are grouped by the subsystem or pathway that their identifiers have in BiGG, VMH, KEGG or MetaCyc, so a group may be only a fragment of its pathway.

reaction | equation | compartment | EC | gene rule | PMID
Adenosylhomocysteinase | S-Adenosyl-L-homocysteine + H2O ⇌ Adenosine + L-Homocysteine | cytosol | 3.3.1.1 | WP_070391359.1 or WP_070392848.1 or WP_070395978.1 | -
Methionine synthase | 5-Methyltetrahydrofolate + L-Homocysteine → H+ + L-Methionine + 5,6,7,8-Tetrahydrofolate | cytosol | 2.1.1.13 | WP_070392400.1 | -
Methionine adenosyltransferase | ATP + H2O + L-Methionine → S-Adenosyl-L-methionine + Phosphate + Diphosphate | cytosol | 2.5.1.6 | WP_070394058.1 | -
Methionine oxidation (spontaneous) | Hydrogen peroxide + L-Methionine → H2O + L-Methionine Sulfoxide | cytosol | - | none (spontaneous) | -
L-methionine-S-oxide reductase | L-Methionine Sulfoxide + Reduced thioredoxin → H2O + L-Methionine + Oxidized thioredoxin | cytosol | 1.8.4.14 | WP_070395020.1 or (WP_070390648.1 and WP_070391896.1) or (WP_070391896.1 and WP_070394815.1) or (WP_070391896.1 and WP_070395425.1) | -
Methionine oxidation 2 (spontaneous) | Hydrogen peroxide + L-Methionine → H2O + L-methionine-R-sulfoxide | cytosol | - | none (spontaneous) | -
L-methionine-R-sulfoxide reductase | L-methionine-R-sulfoxide + Reduced thioredoxin → H2O + L-Methionine + Oxidized thioredoxin | cytosol | 1.8.4.14 | WP_070394265.1 or (WP_070390648.1 and WP_070394265.1) or (WP_070394265.1 and WP_070394815.1) or (WP_070394265.1 and WP_070395425.1) | -
1 2 dihydroxy 3 keto 5 methylthiopentene dioxygenase  2 keto 4 methylthiobutyrate | O2 + 1 2 dihydroxy 3 keto 5 methylthiopentene → Formate + 2-keto-4-methylthiobutyrate | cytosol | - | - | -
Homoserine O trans acetylase | Acetyl-CoA + L-Homoserine ⇌ CoA + O Acetyl L homoserine | cytosol | 2.3.1.31 | - | -
O acetylhomoserine  thiol  lyase | Hydrogen sulfide + O Acetyl L homoserine → Acetate + H+ + L-Homocysteine | cytosol | 2.5.1.49 | WP_070391723.1 | -
Metb1 | L-Cysteine + O Acetyl L homoserine → Acetate + L-Cystathionine + H+ | cytosol | 2.5.1.48 | WP_070391723.1 | -
Cystathionine b-lyase | L-Cystathionine + H2O → L-Homocysteine + Ammonium + Pyruvate | cytosol | 4.4.1.8 | - | -
Homoserine O-succinyltransferase | L-Homoserine + Succinyl-CoA → CoA + O-Succinyl-L-homoserine | cytosol | 2.3.1.46 | - | -
O-succinylhomoserine lyase (L-cysteine) | L-Cysteine + O-Succinyl-L-homoserine → L-Cystathionine + H+ + Succinate | cytosol | 2.5.1.48 | WP_070391723.1 | -
O-succinylhomoserine lyase (H2S) | Hydrogen sulfide + O-Succinyl-L-homoserine → H+ + L-Homocysteine + Succinate | cytosol | 2.5.1.48 | WP_070391723.1 | -
O succinylhomoserine lyase  elimination   reversible | H2O + O-Succinyl-L-homoserine → 2-Oxobutanoate + H+ + Ammonium + Succinate | cytosol | 4.2.99.9 | WP_070391723.1 | -